Triacylglycerol biosynthesis in Actinophytocola xinjiangensis

Class: Glycerolipid metabolism. Proteins placed by automatic annotation (unreviewed entries).

Member: diacylglycerol O-acyltransferase (EC 2.3.1.20). Genes: BLA60_31175 (A0A7Z1AVH1)
  an acyl-CoA + a 1,2-diacyl-sn-glycerol = a triacyl-sn-glycerol + CoA [RHEA:10868]
